Lipoprotein biosynthesis (diacylglyceryl transfer) in Lachnoanaerobaculum orale

Class: Protein modification. Proteins placed by automatic annotation (unreviewed entries).

Member: phosphatidylglycerol--prolipoprotein diacylglyceryl transferase (EC 2.5.1.145). Genes: lgt (EHW90_09285, A0A3P3Q7G4)
  L-cysteinyl-[prolipoprotein] + a 1,2-diacyl-sn-glycero-3-phospho-(1'-sn-glycerol) = an S-1,2-diacyl-sn-glyceryl-L-cysteinyl-[prolipoprotein] + sn-glycerol 1-phosphate + H(+) [RHEA:56712]
